Phenazine biosynthesis - Pandoraea pulmonicola
KEGG pathway ppul00405
Organism: Pandoraea pulmonicola (Prokaryotes > Bacteria > Betaproteobacteria > Pandoraea)
Genes are placed on KEGG's reference pathway by orthology. The organism may not use every step.
Class: Metabolism > Biosynthesis of other secondary metabolites

## Reactions
5-Methylphenazine-1-carboxylate => Pyocyanine. 5-Methylphenazine-1-carboxylate + NADH + Oxygen <=> Pyocyanine + NAD+ + CO2 + H2O (R11346, EC 1.14.13.218). Catalysed by 5-methylphenazine-1-carboxylate 1-monooxygenase: RO07_14100.
Chorismate => Anthranilate. Chorismate + L-Glutamine <=> Anthranilate + Pyruvate + L-Glutamate (R00986, EC 4.1.3.27). Catalysed by anthranilate synthase component I: RO07_05775; anthranilate synthase component II: RO07_05780.
Phenazine-1-carboxylate => 1-Hydroxyphenazine. Phenazine-1-carboxylate + NADH + Oxygen + H+ <=> 1-Hydroxyphenazine + NAD+ + CO2 + H2O (R11578, EC 1.14.13.218). Catalysed by 5-methylphenazine-1-carboxylate 1-monooxygenase: RO07_14100.

## Compounds on the reference map, across all species
Anthranilate; Chorismate; Pyocyanine; Octanoyl-CoA; Anthraniloyl-CoA; 2-Heptyl-3-hydroxy-quinolone; Phenazine-1,6-dicarboxylic acid; 2-Amino-2-deoxyisochorismate; (5S,6S)-6-Amino-5-hydroxycyclohexa-1,3-diene-1-carboxylate; (1R,6S)-6-Amino-5-oxocyclohex-2-ene-1-carboxylate; 2-Heptyl-4(1H)-quinolone; 5,10-Dihydrophenazine-1-carboxylate; 9-(Dimethylallyl)-5,10-dihydrophenazine-1-carboxylate; 5-Methylphenazine-1-carboxylate; (1R,6R)-1,4,5,5a,6,9-Hexahydrophenazine-1,6-dicarboxylate; (1R,10aS)-1,4,10,10a-Tetrahydrophenazine-1,6-dicarboxylate; (5aS)-5,5a-Dihydrophenazine-1,6-dicarboxylate; (1R,10aS)-1,4,10,10a-Tetrahydrophenazine-1-carboxylate; (10aS)-10,10a-Dihydrophenazine-1-carboxylate; (1R)-1,4,5,10-Tetrahydrophenazine-1-carboxylate; Phenazine-1-carboxylate; (2-Aminobenzoyl)acetyl-CoA; (2-Aminobenzoyl)acetate; (1R,5aS,6R)-4a-Hydroxy-1,4,4a,5,5a,6,9,10a-octahydrophenazine-1,6-dicarboxylate; 5,10-Dihydrophenazine-1,6-dicarboxylate; 5,10-Dihydrophenazine; Phenazine; 1-Hydroxyphenazine; S-Anthraniloyl-L-cysteinyl-protein; S-Octanoyl-L-cysteinyl-protein; 1-(2-Aminophenyl)decane-1,3-dione

## Related pathways
Phenylalanine, tyrosine and tryptophan biosynthesis
